A KEGG organism pathway
Organism: Magallana angulata (Portugese oyster) (Eukaryotes > Animals > other Protostomes > Mollusks)
Derived from the reference map by orthology, which does not show that the pathway is active here.

## Reaction sequence 1
1) Propanoyl-CoA => (S)-Methylmalonyl-CoA. ATP + Propanoyl-CoA + HCO3- <=> ADP + Orthophosphate + (S)-Methylmalonyl-CoA (R01859, EC 6.4.1.3). Catalysed by propionyl-CoA carboxylase alpha subunit: 128180764; propionyl-CoA carboxylase beta subunit: 128182603.
2) (S)-Methylmalonyl-CoA <=> (R)-Methylmalonyl-CoA. (R)-Methylmalonyl-CoA <=> (S)-Methylmalonyl-CoA (R02765, EC 5.1.99.1). Catalysed by methylmalonyl-CoA/ethylmalonyl-CoA epimerase: 128176715.
3) (R)-Methylmalonyl-CoA <=> Succinyl-CoA (R00833, EC 5.4.99.2). Catalysed by methylmalonyl-CoA mutase: 128163494.

## Reaction sequence 2 (genes listed for only part of it)
1) Propanoyl-CoA <=> Propenoyl-CoA. Electron-transferring flavoprotein + Propanoyl-CoA <=> Reduced electron-transferring flavoprotein + Propenoyl-CoA (R04432, EC 1.3.8.1). Catalysed by butyryl-CoA dehydrogenase: 128189505. Alternatively: Propanoyl-CoA + Oxygen <=> Propenoyl-CoA + Hydrogen peroxide (R12356, EC 1.3.3.6). Catalysed by acyl-CoA oxidase: 128161258, 128186820, 128157835, 128158920, 128159667.
2) Propenoyl-CoA <=> 3-Hydroxypropionyl-CoA. 3-Hydroxypropionyl-CoA <=> Propenoyl-CoA + H2O (R03045, EC 4.2.1.17). Catalysed by enoyl-CoA hydratase: 128166472; enoyl-CoA hydratase / 3-hydroxyacyl-CoA dehydrogenase / 3,2-trans-enoyl-CoA isomerase: 128163935; enoyl-CoA hydratase / long-chain 3-hydroxyacyl-CoA dehydrogenase: 128165173.
3) 3-Hydroxypropionyl-CoA => 3-Hydroxypropanoate. 3-Hydroxypropanoate + CoA <=> 3-Hydroxypropionyl-CoA + H2O (R03158, EC 3.1.2.4). Catalysed by 3-hydroxyisobutyryl-CoA hydrolase: 128186840.
4) 3-Hydroxypropanoate <=> 3-Oxopropanoate. Reaction R01608. No gene is listed for this step.
5) 3-Oxopropanoate => Acetyl-CoA. 3-Oxopropanoate + CoA + NAD+ <=> Acetyl-CoA + CO2 + NADH + H+ (R00705, EC 1.2.1.18, 1.2.1.27). Catalysed by malonate-semialdehyde dehydrogenase (acetylating) / methylmalonate-semialdehyde dehydrogenase: 128178110. Alternatively: 3-Oxopropanoate + CoA + NADP+ <=> Acetyl-CoA + CO2 + NADPH + H+ (R00706, EC 1.2.1.18). Catalysed by malonate-semialdehyde dehydrogenase (acetylating) / methylmalonate-semialdehyde dehydrogenase: 128178110.

## Further reactions
Propanoyl-CoA <=> Propionyladenylate. Propionyladenylate + CoA <=> AMP + Propanoyl-CoA (R00926, EC 6.2.1.1, 6.2.1.17). Catalysed by acetyl-CoA synthetase: 128165520, 128176133; propionyl-CoA synthetase: 128182138.
Propionyladenylate <=> Propanoate. ATP + Propanoate <=> Diphosphate + Propionyladenylate (R01354, EC 6.2.1.1, 6.2.1.17). Catalysed by acetyl-CoA synthetase: 128165520, 128176133; propionyl-CoA synthetase: 128182138.
Thiamin diphosphate + 2-Oxobutanoate => 2-(alpha-Hydroxypropyl)thiamine diphosphate. 2-Oxobutanoate + Thiamin diphosphate <=> 2-(alpha-Hydroxypropyl)thiamine diphosphate + CO2 (R10996, EC 1.2.4.4). Catalysed by 2-oxoisovalerate dehydrogenase E1 component subunit alpha: 128177964; 2-oxoisovalerate dehydrogenase E1 component subunit beta: 128184969.
2-(alpha-Hydroxypropyl)thiamine diphosphate + Enzyme N6-(lipoyl)lysine <=> Enzyme N6-(S-propyldihydrolipoyl)lysine + Thiamin diphosphate (R10997, EC 1.2.4.4). Catalysed by 2-oxoisovalerate dehydrogenase E1 component subunit alpha: 128177964; 2-oxoisovalerate dehydrogenase E1 component subunit beta: 128184969.
Enzyme N6-(S-propyldihydrolipoyl)lysine => Enzyme N6-(dihydrolipoyl)lysine + Propanoyl-CoA. Propanoyl-CoA + Enzyme N6-(dihydrolipoyl)lysine <=> CoA + Enzyme N6-(S-propyldihydrolipoyl)lysine (R10998, EC 2.3.1.168). Catalysed by 2-oxoisovalerate dehydrogenase E2 component (dihydrolipoyl transacylase): 128168102, 128168231.
Enzyme N6-(dihydrolipoyl)lysine => Enzyme N6-(lipoyl)lysine. Enzyme N6-(dihydrolipoyl)lysine + NAD+ <=> Enzyme N6-(lipoyl)lysine + NADH + H+ (R07618, EC 1.8.1.4). Catalysed by dihydrolipoyl dehydrogenase: 128159442.
beta-Alanine <=> 3-Oxopropanoate. beta-Alanine + 2-Oxoglutarate <=> 3-Oxopropanoate + L-Glutamate (R00908, EC 2.6.1.19). Catalysed by 4-aminobutyrate aminotransferase / (S)-3-amino-2-methylpropionate transaminase: 128161330, 128165798.
Acetyl-CoA => Malonyl-CoA. ATP + Acetyl-CoA + HCO3- <=> ADP + Orthophosphate + Malonyl-CoA (R00742, EC 6.4.1.2). Catalysed by acetyl-CoA carboxylase / biotin carboxylase 1: 128183277.
Malonyl-CoA => Acetyl-CoA. Malonyl-CoA <=> Acetyl-CoA + CO2 (R00233, EC 4.1.1.9). Catalysed by malonyl-CoA decarboxylase: 128182942.
(S)-Methylmalonyl-CoA => Propanoyl-CoA. (S)-Methylmalonyl-CoA <=> Propanoyl-CoA + CO2 (R00923, EC 4.1.1.-). Catalysed by ethylmalonyl-CoA/methylmalonyl-CoA decarboxylase: 128164236.
(S)-Methylmalonate semialdehyde => Propanoyl-CoA. (S)-Methylmalonate semialdehyde + CoA + NAD+ <=> Propanoyl-CoA + CO2 + NADH + H+ (R00935, EC 1.2.1.27). Catalysed by malonate-semialdehyde dehydrogenase (acetylating) / methylmalonate-semialdehyde dehydrogenase: 128178110.
Succinate <=> Succinyl-CoA. GTP + Succinate + CoA <=> GDP + Orthophosphate + Succinyl-CoA (R00432, EC 6.2.1.4). Catalysed by succinyl-CoA synthetase alpha subunit: 128180429; succinyl-CoA synthetase beta subunit: 128161301, 128182312.

This pathway is Propanoate metabolism - Magallana angulata (Portugese oyster).
KEGG pathway canu00640
Class: Metabolism > Carbohydrate metabolism

## Modules complete in this genome
Propanoyl-CoA metabolism, propanoyl-CoA => succinyl-CoA (M00741)
